Glycolysis in Sula dactylatra

Class: Carbohydrate degradation. Proteins placed by automatic annotation (unreviewed entries).

Sub-pathway: D-glyceraldehyde 3-phosphate and glycerone phosphate from D-glucose
Step 1 of 4: hexokinase (EC 2.7.1.1); glucokinase (EC 2.7.1.2). Genes: Hk1_1 (SULDAC_R09753, A0A851AIH7)
  D-glucose + ATP = D-glucose 6-phosphate + ADP + H(+) [RHEA:17825]
  a D-hexose + ATP = a D-hexose 6-phosphate + ADP + H(+) [RHEA:22740]
Step 1 of 4: hexokinase (EC 2.7.1.1); glucokinase (EC 2.7.1.2). Genes: Hk1_0 (SULDAC_R09750, A0A851ALW7), Hk2 (SULDAC_R02007, A0A851ATP0)
  D-glucose + ATP = D-glucose 6-phosphate + ADP + H(+) [RHEA:17825]
  a D-hexose + ATP = a D-hexose 6-phosphate + ADP + H(+) [RHEA:22740]
  D-fructose + ATP = D-fructose 6-phosphate + ADP + H(+) [RHEA:16125]
Step 1 of 4: hexokinase (EC 2.7.1.1); glucokinase (EC 2.7.1.2); mannokinase (EC 2.7.1.7). Genes: Hk3 (SULDAC_R08659, A0A851A9J8), Gck (SULDAC_R07328, A0A851AEI0)
  D-glucose + ATP = D-glucose 6-phosphate + ADP + H(+) [RHEA:17825]
  a D-hexose + ATP = a D-hexose 6-phosphate + ADP + H(+) [RHEA:22740]
  D-fructose + ATP = D-fructose 6-phosphate + ADP + H(+) [RHEA:16125]
  D-mannose + ATP = D-mannose 6-phosphate + ADP + H(+) [RHEA:11028]
Step 2 of 4: glucose-6-phosphate isomerase (EC 5.3.1.9). Genes: Gpi (SULDAC_R06788, A0A851AH86)
  alpha-D-glucose 6-phosphate = beta-D-fructose 6-phosphate [RHEA:11816]
Step 3 of 4: 6-phosphofructokinase (EC 2.7.1.11). Genes: Pfkp_0 (SULDAC_R06678, A0A851ACU5), Pfkl_1 (SULDAC_R01576, A0A851AEX4), Pfkl_0 (SULDAC_R01574, A0A851AEY4), Pfkp_1 (SULDAC_R10616, A0A851AQL1), Pfkm (SULDAC_R08818, A0A851ARM1)
  beta-D-fructose 6-phosphate + ATP = beta-D-fructose 1,6-bisphosphate + ADP + H(+) [RHEA:16109]
Step 4 of 4: fructose-bisphosphate aldolase (EC 4.1.2.13). Genes: Aldoa (SULDAC_R08817, A0A850ZQY8), Aldob (SULDAC_R01989, A0A851A4N2), Aldoc (SULDAC_R02977, A0A851A684)
  beta-D-fructose 1,6-bisphosphate = D-glyceraldehyde 3-phosphate + dihydroxyacetone phosphate [RHEA:14729]

Sub-pathway: D-glyceraldehyde 3-phosphate from glycerone phosphate
Step 1 of 1: triose-phosphate isomerase (EC 5.3.1.1); methylglyoxal synthase (EC 4.2.3.3). Genes: Tpi1 (SULDAC_R04111, A0A851AR00)
  D-glyceraldehyde 3-phosphate = dihydroxyacetone phosphate [RHEA:18585]
  dihydroxyacetone phosphate = methylglyoxal + phosphate [RHEA:17937]

Sub-pathway: pyruvate from D-glyceraldehyde 3-phosphate
Step 1 of 5: glyceraldehyde-3-phosphate dehydrogenase (phosphorylating) (EC 1.2.1.12); glyceraldehyde-3-phosphate dehydrogenase (NAD(P)(+)) (phosphorylating) (EC 1.2.1.59). Genes: Gapdh (SULDAC_R09793, A0A851A108)
  D-glyceraldehyde 3-phosphate + phosphate + NAD(+) = (2R)-3-phospho-glyceroyl phosphate + NADH + H(+) [RHEA:10300]
  S-nitroso-L-cysteinyl-[GAPDH] + L-cysteinyl-[protein] = L-cysteinyl-[GAPDH] + S-nitroso-L-cysteinyl-[protein] [RHEA:66684]
Step 2 of 5: phosphoglycerate kinase (EC 2.7.2.3). Genes: Pgk (SULDAC_R07147, A0A851ABY9)
  (2R)-3-phosphoglycerate + ATP = (2R)-3-phospho-glyceroyl phosphate + ADP [RHEA:14801]
Step 4 of 5: phosphopyruvate hydratase (EC 4.2.1.11). Genes: Eno1 (SULDAC_R00666, A0A851A9Z1)
  (2R)-2-phosphoglycerate = phosphoenolpyruvate + H2O [RHEA:10164]
Step 5 of 5: pyruvate kinase (EC 2.7.1.40). Genes: Pkm (SULDAC_R01583, A0A850ZZY5)
  pyruvate + ATP = phosphoenolpyruvate + ADP + H(+) [RHEA:18157]

Not placed at a step:
Other members. Genes: F1CKR2, Eno2 (SULDAC_R03424, A0A851ACI8)
